Vesicle trafficking > post-Golgi trafficking > vesicle tethering > RAB-GTPase membrane association > RAB-GDI displacement factor (GDF) activities > A-class Rab-GDF protein
Pisum sativum, MapMan bin assignment (PLAZA 5.0)

Identifier: 22.3.4.4.3.1
Parent bin: Vesicle trafficking > post-Golgi trafficking > vesicle tethering > RAB-GTPase membrane association > RAB-GDI displacement factor (GDF) activities

Genes assigned to this bin (1):
- Psat3g132880
